Organism: Antrihabitans cavernicola. Proteins placed by automatic annotation (unreviewed entries).

Sub-pathway: L-seryl-tRNA(Sec) from L-serine and tRNA(Sec)
Step 1 of 1: serine--tRNA ligase (EC 6.1.1.11). Genes: serS (FOY51_01765, A0A5A7SHQ0)
  tRNA(Ser) + L-serine + ATP = L-seryl-tRNA(Ser) + AMP + diphosphate + H(+) [RHEA:12292]
  tRNA(Sec) + L-serine + ATP = L-seryl-tRNA(Sec) + AMP + diphosphate + H(+) [RHEA:42580]

Pathway: selenocysteinyl-tRNA(Sec) biosynthesis (aminoacyl-trna biosynthesis) in Antrihabitans cavernicola.
